Organism: Burkholderia diffusa. Proteins placed by automatic annotation (unreviewed entries).

Other members. Genes: acpP (BDI24065_02916, A0A1B4BQV1)

Pathway: KDO(2)-lipid A biosynthesis (glycolipid biosynthesis) in Burkholderia diffusa.
